Sulfur metabolism in Apis cerana cerana

Class: Energy metabolism. Proteins placed by automatic annotation (unreviewed entries).

Other members. Genes: APICC_03008 (A0A2A3EEW8)
